One subsystem of AGORA2 Escherichia coli ERR2221227, a genome-scale metabolic model of Escherichia coli ERR2221227, version 2.01: 24 reactions and 32 genes.

- Citrate <-> cis-Aconitate + Water in the cytosol. aconitase (half-reaction A, Citrate hydro-lyase) (EC 4.2.1.3), encoded by ERR2221227.contigs.RAST.CDS.3002 or (ERR2221227.contigs.RAST.CDS.1893 and ERR2221227.contigs.RAST.CDS.1893). MetaNetX MNXR443.
- cis-Aconitate + Water <-> Isocitrate in the cytosol. aconitase (half-reaction B, Isocitrate hydro-lyase) (EC 4.2.1.3), encoded by ERR2221227.contigs.RAST.CDS.3002 or (ERR2221227.contigs.RAST.CDS.1893 and ERR2221227.contigs.RAST.CDS.1893). MetaNetX MNXR30609.
- Isocitrate + Nicotinamide adenine dinucleotide -> 2-Oxoglutarate + Carbon dioxide + Nicotinamide adenine dinucleotide - reduced in the cytosol. isocitrate dehydrogenase NAD irreversible, no gene assigned.
- Isocitrate + Nicotinamide adenine dinucleotide phosphate <-> 2-Oxoglutarate + Carbon dioxide + Nicotinamide adenine dinucleotide phosphate - reduced in the cytosol. isocitrate dehydrogenase (NADP) (EC 1.1.1.42), no gene assigned.
- 2-Oxoglutarate + proton + Thiamine diphosphate -> 3-Carboxy-1-hydroxypropyl-ThPP + Carbon dioxide in the cytosol. 2-oxoglutarate dehydrogenase (EC 1.2.4.2), encoded by ERR2221227.contigs.RAST.CDS.402 or ERR2221227.contigs.RAST.CDS.1229. MetaNetX MNXR70375.
- 3-Carboxy-1-hydroxypropyl-ThPP + lipoamide <-> S-Succinyldihydrolipoamide + Thiamine diphosphate in the cytosol. 3-Carboxy-1-hydroxypropyl-ThPP:lipoamide (EC 1.2.4.2), encoded by ERR2221227.contigs.RAST.CDS.402 or ERR2221227.contigs.RAST.CDS.1229. MetaNetX MNXR79613.
- Isocitrate -> glyoxylate + Succinate in the cytosol. Isocitrate lyase (EC 4.1.3.1), encoded by ERR2221227.contigs.RAST.CDS.1177. MetaNetX MNXR31733.
- Flavin adenine dinucleotide oxidized + Succinate <-> Flavin adenine dinucleotide reduced + Fumarate in the cytosol. succinate dehydrogenase (EC 1.3.5.2), encoded by ERR2221227.contigs.RAST.CDS.2673 or ERR2221227.contigs.RAST.CDS.2674 or ((ERR2221227.contigs.RAST.CDS.2098 or ERR2221227.contigs.RAST.CDS.2676) and unknown gene and (ERR2221227.contigs.RAST.CDS.2675 or ERR2221227.contigs.RAST.CDS.2097 or ERR2221227.contigs.RAST.CDS.2046)) or ERR2221227.contigs.RAST.CDS.2100 or ERR2221227.contigs.RAST.CDS.2099. MetaNetX MNXR82874.
- Fumarate + Menaquinol 8 -> Menaquinone 8 + Succinate in the cytosol. fumarate reductase (EC 1.3.99.1), encoded by (ERR2221227.contigs.RAST.CDS.2097 or ERR2221227.contigs.RAST.CDS.2675 or ERR2221227.contigs.RAST.CDS.2046) or (ERR2221227.contigs.RAST.CDS.2099 and ERR2221227.contigs.RAST.CDS.2673 and unknown genes and ERR2221227.contigs.RAST.CDS.2100 and ERR2221227.contigs.RAST.CDS.2674) or ((ERR2221227.contigs.RAST.CDS.2676 or ERR2221227.contigs.RAST.CDS.2098) and (ERR2221227.contigs.RAST.CDS.2097 or ERR2221227.contigs.RAST.CDS.2675 or ERR2221227.contigs.RAST.CDS.2046)). MetaNetX MNXR26704.
- L-malate + Menaquinone 8 -> Menaquinol 8 + Oxaloacetate in the cytosol. Malate dehydrogenase (menaquinone 8 as acceptor) (EC 1.1.5.4), encoded by ERR2221227.contigs.RAST.CDS.4745. MetaNetX MNXR26688.
- L-malate + Nicotinamide adenine dinucleotide <-> proton + Nicotinamide adenine dinucleotide - reduced + Oxaloacetate in the cytosol. Malate Dehydrogenase (EC 1.1.1.299, 1.1.1.37), encoded by ERR2221227.contigs.RAST.CDS.1500 or ERR2221227.contigs.RAST.CDS.3283. Rhea 21435; KEGG R00342; MetaNetX MNXR101439.
- Citrate + Coenzyme A + proton <-> Acetyl-CoA + Water + Oxaloacetate in the cytosol. Oxaloacetate synthase, reversible (EC 2.3.3.1, 2.3.3.3, 4.1.3.7), encoded by ERR2221227.contigs.RAST.CDS.2671. MetaNetX MNXR1298.
- ATP + Oxaloacetate -> ADP + Carbon dioxide + Phosphoenolpyruvate in the cytosol. phosphoenolpyruvate carboxykinase (EC 4.1.1.49), no gene assigned.
- Ubiquinone-8 + Succinate -> Fumarate + Ubiquinol-8 in the cytosol. succinate dehydrogenase (irreversible) (EC 1.3.5.2), encoded by (ERR2221227.contigs.RAST.CDS.2675 or ERR2221227.contigs.RAST.CDS.2097 or ERR2221227.contigs.RAST.CDS.2046) or (ERR2221227.contigs.RAST.CDS.2100 and ERR2221227.contigs.RAST.CDS.2674 and unknown genes and ERR2221227.contigs.RAST.CDS.2673 and ERR2221227.contigs.RAST.CDS.2099) or ((ERR2221227.contigs.RAST.CDS.2676 or ERR2221227.contigs.RAST.CDS.2098) and (ERR2221227.contigs.RAST.CDS.2046 or ERR2221227.contigs.RAST.CDS.2097 or ERR2221227.contigs.RAST.CDS.2675)). MetaNetX MNXR69008.
- 2-Demethylmenaquinol 8 + Fumarate -> 2-Demethylmenaquinone 8 + Succinate in the cytosol. fumarate reductase (EC 1.3.99.1), encoded by (ERR2221227.contigs.RAST.CDS.2046 or ERR2221227.contigs.RAST.CDS.2097 or ERR2221227.contigs.RAST.CDS.2675) or (ERR2221227.contigs.RAST.CDS.2673 and ERR2221227.contigs.RAST.CDS.2099 and ERR2221227.contigs.RAST.CDS.2100 and ERR2221227.contigs.RAST.CDS.2674 and unknown genes or ((ERR2221227.contigs.RAST.CDS.2098 or ERR2221227.contigs.RAST.CDS.2676) and (ERR2221227.contigs.RAST.CDS.2675 or ERR2221227.contigs.RAST.CDS.2097 or ERR2221227.contigs.RAST.CDS.2046)). MetaNetX MNXR69006.
- ATP + Coenzyme A + Succinate <-> ADP + hydrogenphosphate + Succinyl-CoA in the cytosol. succinyl-CoA synthetase (ADP-forming) (EC 6.2.1.5), encoded by (ERR2221227.contigs.RAST.CDS.405 or ERR2221227.contigs.RAST.CDS.1234) and (ERR2221227.contigs.RAST.CDS.1233 or ERR2221227.contigs.RAST.CDS.1232 or ERR2221227.contigs.RAST.CDS.404). MetaNetX MNXR4958.
- dihydrolipoamide + Succinyl-CoA -> S-Succinyldihydrolipoamide + Coenzyme A in the cytosol. succinyl-CoA:enzyme N6-(dihydrolipoyl)lysine S-succinyltransferase, irreversible, encoded by ERR2221227.contigs.RAST.CDS.1230 or ERR2221227.contigs.RAST.CDS.403.
- Fumarate + Ubiquinol-8 -> Ubiquinone-8 + Succinate in the cytosol. fumarate reductase (EC 1.3.99.1), no gene assigned.
- Fumarate + Water <-> L-malate in the cytosol. Fumarase (EC 4.2.1.2), encoded by ERR2221227.contigs.RAST.CDS.4212 or ERR2221227.contigs.RAST.CDS.636 or ERR2221227.contigs.RAST.CDS.4213. Rhea 12463; KEGG R01082; MetaNetX MNXR99705.
- Flavin adenine dinucleotide oxidized + L-malate -> Flavin adenine dinucleotide reduced + Oxaloacetate in the cytosol. (S)-Malate:FAD oxidoreductase, irreversible, encoded by ERR2221227.contigs.RAST.CDS.4745.
- L-malate + Ubiquinone-8 -> Oxaloacetate + Ubiquinol-8 in the cytosol. Malate dehydrogenase (ubiquinone 8 as acceptor) (EC 1.1.5.4), encoded by ERR2221227.contigs.RAST.CDS.4745. MetaNetX MNXR69427.
- L-malate + Nicotinamide adenine dinucleotide -> Carbon dioxide + Nicotinamide adenine dinucleotide - reduced + Pyruvate in the cytosol. malic enzyme (NAD) (EC 1.1.1.38), encoded by ERR2221227.contigs.RAST.CDS.3762. MetaNetX MNXR3470.
- Citrate -> Acetate + Oxaloacetate in the cytosol. Citrate Lyase (EC 4.1.3.6), encoded by ERR2221227.contigs.RAST.CDS.2583 or ERR2221227.contigs.RAST.CDS.2582 or ERR2221227.contigs.RAST.CDS.2584. Rhea 10763; KEGG R00362; MetaNetX MNXR96731.
- Flavin adenine dinucleotide reduced + Ubiquinone-8 <-> Flavin adenine dinucleotide oxidized + Ubiquinol-8 in the cytosol. succinate dehyrdogenase (EC 1.3.99.1), encoded by ((ERR2221227.contigs.RAST.CDS.2675 or ERR2221227.contigs.RAST.CDS.2097 or ERR2221227.contigs.RAST.CDS.2046) and (ERR2221227.contigs.RAST.CDS.2676 or ERR2221227.contigs.RAST.CDS.2098)) or ERR2221227.contigs.RAST.CDS.2673 or ERR2221227.contigs.RAST.CDS.2674. MetaNetX MNXR84240.

Subsystem: Citric acid cycle